Malonyl-CoA biosynthesis in Aliivibrio fischeri ES114

Class: Lipid metabolism. Proteins placed by automatic annotation (unreviewed entries).

Sub-pathway: malonyl-CoA from acetyl-CoA
Step 1 of 1: biotin carboxylase (EC 6.3.4.14). Genes: accC (VF_2387, Q5E264)
  N(6)-biotinyl-L-lysyl-[protein] + hydrogencarbonate + ATP = N(6)-carboxybiotinyl-L-lysyl-[protein] + ADP + phosphate + H(+) [RHEA:13501]
